Pathway: Two-component system - Tistrella mobilis
KEGG pathway tmo02020
Organism: Tistrella mobilis (Prokaryotes > Bacteria > Alphaproteobacteria > Tistrella)
The steps and any description are KEGG's general ones. This genome's genes are matched to them by orthology.
Class: Environmental Information Processing > Signal transduction

Two-component signal transduction systems enable bacteria to sense, respond, and adapt to changes in their environment or in their intracellular state. Each two-component system consists of a sensor protein-histidine kinase (HK) and a response regulator (RR). In the prototypical two-component pathway, the sensor HK phosphorylates its own conserved His residue in response to a signal(s) in the environment. Subsequently, the phosphoryl group of HK is transferred onto a specific Asp residue on the RR. The activated RR can then effect changes in cellular physiology, often by regulating gene expression. Two-component pathways thus often enable cells to sense and respond to stimuli by inducing changes in transcription.

Interactions and regulation (reference wiring, genes placed by orthology)
* Orthophosphate is linked to phoR (relation type not given).
* phoR activates phoB by phosphorylation.
* Potassium cation is linked to TMO_c0142 [envZ] (relation type not given).
* TMO_c0142 [envZ] activates TMO_c0141 [ompR] by phosphorylation.
* Copper is linked to cusS (relation type not given).
* cusS activates cusR by phosphorylation.
* cusR induces expression of TMO_c0003 [cusC].
* Potassium cation activates kdpD.
* kdpD activates kdpE by phosphorylation.
* kdpE induces expression of kdpA, kdpB and kdpC.
* TMO_0372 [tctE] activates tctD by phosphorylation.
* tctD induces expression of TMO_0367 [tctA]/TMO_2275 [tctA]/TMO_c0584 [tctA], TMO_0368 [tctB]/TMO_2276 [tctB]/TMO_c0583 [tctB] and TMO_0369 [tctC]/TMO_2277 [tctC]/TMO_c0582 [tctC].
* glnD activates glnB.
* glnB activates TMO_1705 [glnL].
* TMO_1705 [glnL] activates ntrC by phosphorylation.
* ntrC induces expression of puuA/glnA.
* Nitrogen is linked to TMO_1705 [glnL] and TMO_1703 [ntrY] (relation type not given).
* TMO_1703 [ntrY] activates ntrX by phosphorylation.
* Succinate/(S)-Malate/L-Aspartate is linked to TMO_a0152 [dctB]/TMO_c0527 [dctB] (relation type not given).
* TMO_a0152 [dctB]/TMO_c0527 [dctB] activates dctD by phosphorylation.
* dctD induces expression of dctA.
* chvG activates chvI by phosphorylation.
* The complex of cheA + mcp4 group (mcp4, htr5, hlyB, bdlA, mcp2, pilJ, dcrA, mcp3, TMO_0229 [mcp], TMO_0552 [mcp], TMO_0581 [mcp], TMO_0649 [mcp], TMO_1214 [mcp], TMO_1557 [mcp], TMO_1632 [mcp], TMO_2001 [mcp], TMO_2911 [mcp], TMO_2912 [mcp], TMO_b0257 [mcp], TMO_c0509 [mcp], TMO_c0510 [mcp]) + cheW activates cheY and cheB by phosphorylation.
* cheB inhibits mcp4 group by demethylation.
* TMO_1227 [cheR] activates mcp4 group by methylation.
* divK activates divJ/TMO_1251 [pleC].
* divK indirectly inhibits TMO_1127 [cckA].
* TMO_1127 [cckA] activates TMO_1222 [chpT] by phosphorylation.
* TMO_1222 [chpT] activates ctrA by phosphorylation.
* divJ/TMO_1251 [pleC] activates pleD by phosphorylation.
* pleD is linked to 3',5'-Cyclic diGMP (relation type not given).
* regB activates regA by phosphorylation.
* regA induces expression of cycM/TMO_c0270 [CYC]/TMO_c0847 [CYC], petA, petB, TMO_c0152 [CYC1], fixN, TMO_2280 [ccoO]/TMO_c0923 [ccoO], TMO_2281 [ccoQ], petJ, cydA and cydB.

Genes
* phoR (TMO_3503): two-component sensor histidine kinase [K07636; EC 2.7.13.3]
* phoB (TMO_3510): Response regulator [K07657]
* sphX (TMO_3505): phosphate ABC transporter, periplasmic binding protein [K02040]
* pstS (TMO_b0347): phosphate ABC transporter, periplasmic phosphate-binding protein [K02040]
* TMO_c0142: Signal transduction histidine kinase [K07638; EC 2.7.13.3]
* TMO_c0141: Response regulator receiver:Transcriptional regulatory protein, C-terminal protein [K07659]
* degP (TMO_2651): putative serine protease do-like protein [K04771; EC 3.4.21.107]
* degP (TMO_d0063): Peptidase S1C, Do [K04771; EC 3.4.21.107]
* cusS (TMO_c0014): sensor histidine kinase [K07644; EC 2.7.13.3]
* cusR (TMO_c0013): two component response regulator [K07665]
* TMO_c0003: CzcC family heavy metal RND efflux outer membrane protein [K07796]
* TMO_1077: flagellin [K02406]
* TMO_1078: flagellin domain protein [K02406]
* pomA (TMO_1242): chemotaxis protein [K02556]
* motA (TMO_2876): flagellar motor protein MotA [K02556]
* kdpD (TMO_0451): two-component system, OmpR family, sensor histidine kinase [K07646; EC 2.7.13.3]
* kdpE (TMO_0452): two-component system, response regulator [K07667]
* kdpA (TMO_0448): potassium-transporting ATPase subunit A [K01546]
* kdpB (TMO_0449): potassium-translocating P-type ATPase B subunit [K01547; EC 7.2.2.6]
* kdpC (TMO_0450): potassium-transporting ATPase subunit C [K01548]
* TMO_0372: histidine kinase [K07649; EC 2.7.13.3]
* tctD (TMO_0370): two component transcriptional regulator, winged helix family [K07774]
* TMO_0367: 52.8 kDa protein in TAR-I ttuC' 3'region [K07793]
* TMO_2275: hypothetical protein [K07793]
* TMO_c0584: integral membrane protein [K07793]
* TMO_0368: tricarboxylic transport [K07794]
* TMO_2276: hypothetical protein [K07794]
* TMO_c0583: hypothetical protein [K07794]
* TMO_0369: hypothetical protein [K07795]
* TMO_2277: hypothetical protein [K07795]
* TMO_c0582: hypothetical protein [K07795]
* ctaA (TMO_2806): cytochrome C oxidase assembly protein, AA3 subunit-controlling protein [K02259; EC 1.17.99.9]
* dnaA (TMO_0001): chromosomal replication initiation protein [K02313]
* mprF (TMO_3498): putative membrane protein [K14205; EC 2.3.2.3]
* chvG (TMO_2058): sensor histidine kinase [K14980; EC 2.7.13.3]
* chvI (TMO_2059): transcriptional regulatory protein ChvI [K14981]
* ddpX (TMO_3524): D-alanyl-D-alanine dipeptidase [K08641; EC 3.4.13.22]
* citE (TMO_3271): citrate lyase beta subunit [K01644; EC 4.1.3.34]
* TMO_a0159: Citryl-CoA lyase [K01644; EC 4.1.3.34]
* TMO_a0444: Citryl-CoA lyase [K01644; EC 4.1.3.34]
* TMO_a0493: HpcH/HpaI aldolase/citrate lyase family [K01644; EC 4.1.3.34]
* TMO_b0259: citrate lyase beta chain [K01644; EC 4.1.3.34]
* narG (TMO_b0451): nitrate reductase, alpha subunit [K00370; EC 1.7.5.1, 1.7.99.-]
* narY (TMO_b0452): nitrate reductase, beta subunit [K00371; EC 1.7.5.1, 1.7.99.-]
* narI (TMO_b0454): respiratory nitrate reductase, gamma subunit [K00374; EC 1.7.5.1, 1.7.99.-]
* narJ (TMO_b0453): nitrate reductase molybdenum cofactor assembly chaperone [K00373]
* csrA (TMO_1120): carbon storage regulator [K03563]
* TMO_c0486: fatty acid desaturase [K10255; EC 1.14.19.23, 1.14.19.45]
* glnD (TMO_3492): [protein-PII] uridylyltransferase [K00990; EC 2.7.7.59]
* glnB (TMO_1992): Nitrogen regulatory protein P-II [K04751]
* TMO_1705: nitrogen regulation protein [K07708; EC 2.7.13.3]
* ntrC (TMO_1704): two-component response regulator, nitrogen regulation response [K07712]
* puuA (TMO_0291): glutamine synthetase [K01915; EC 6.3.1.2]
* glnA (TMO_1993): L-glutamine synthetase [K01915; EC 6.3.1.2]
* TMO_1703: Nitrogen regulation protein, NtrY, Signal transduction histidine kinase [K13598; EC 2.7.13.3]
* ntrX (TMO_1702): response regulator containing CheY-like receiver [K13599]
* phaA (TMO_0154): acetyl-CoA acetyltransferase [K00626; EC 2.3.1.9]
* TMO_2578: acetyl-CoA acetyltransferase [K00626; EC 2.3.1.9]
* TMO_a0517: acetyl-CoA acetyltransferase [K00626; EC 2.3.1.9]
* TMO_b0560: acetyl-CoA acetyltransferase [K00626; EC 2.3.1.9]
* TMO_c0870: Acetyl-CoA C-acetyltransferase [K00626; EC 2.3.1.9]
* TMO_a0152: two-component sensor histidine kinase protein [K10125; EC 2.7.13.3]
* TMO_c0527: histidine kinase [K10125; EC 2.7.13.3]
* dctD (TMO_a0153): two component, sigma54 specific, transcriptional regulator, Fis family [K10126]
* dctD (TMO_c0528): C4-dicarboxylate transport transcriptional regulatory protein dctD [K10126]
* dctA (TMO_c0526): sodium:dicarboxylate symporter [K11103]
* TMO_0177: RNA polymerase factor sigma-54 [K03092]
* TMO_1227: chemotaxis protein methyltransferase CheR [K00575; EC 2.1.1.80]
* mcp4 (TMO_0214): Pmethyl-accepting chemotaxis receptor/sensory transducer [K03406]
* htr5 (TMO_0221): methyl-accepting chemotaxis protein [K03406]
* TMO_0229: chemotaxis sensory transducer [K03406]
* TMO_0552: chemotaxis transducer [K03406]
* TMO_0581: putative methyl-accepting chemotaxis protein [K03406]
* hlyB (TMO_0618): putative chemotaxis protein [K03406]
* TMO_0649: methyl-accepting chemotaxis sensory transducer [K03406]
* bdlA (TMO_0749): Methyl-accepting chemotaxis protein [K03406]
* TMO_1214: Methyl-accepting chemotaxis protein [K03406]
* bdlA (TMO_1270): methyl-accepting chemotaxis protein [K03406]
* TMO_1557: Methyl-accepting chemotaxis protein signaling domain protein [K03406]
* mcp2 (TMO_1575): methyl-accepting chemotaxis protein [K03406]
* TMO_1632: methyl-accepting chemotaxis protein [K03406]
* pilJ (TMO_1634): methyl-accepting chemotaxis protein [K03406]
* TMO_2001: chemotaxis sensory transducer [K03406]
* mcp4 (TMO_2137): Methyl-accepting chemotaxis protein [K03406]
* mcp4 (TMO_2494): Methyl-accepting chemotaxis protein [K03406]
* dcrA (TMO_2495): methyl-accepting chemotaxis protein [K03406]
* TMO_2911: putative methyl-accepting chemotaxis protein [K03406]
* TMO_2912: putative methyl-accepting chemotaxis protein [K03406]
* mcp3 (TMO_3495): methyl-accepting chemotaxis sensory transducer [K03406]
* dcrA (TMO_a0193): methyl-accepting chemotaxis protein [K03406]
* TMO_b0257: methyl-accepting chemotaxis protein [K03406]
* pilJ (TMO_b0572): putative methyl accepting chemotaxis protein [K03406]
* TMO_c0509: methyl-accepting chemotaxis protein [K03406]
* TMO_c0510: methyl-accepting chemotaxis protein [K03406]
* mcp3 (TMO_c0511): methyl-accepting chemotaxis sensory transducer [K03406]
* bdlA (TMO_c0715): methyl-accepting chemotaxis sensory transducer with Pas/Pac sensor [K03406]
* cheW (TMO_1224): Chemotaxis signal transduction protein [K03408]
* cheA (TMO_1223): CheA Signal transduction histidine Kinases (STHK) [K03407; EC 2.7.13.3]
* cheY (TMO_1103): Response regulator receiver [K03413]
* cheY (TMO_1225): CheY-like receiver [K03413]
* cheB (TMO_1226): chemotaxis-specific methylesterase [K03412; EC 3.1.1.61, 3.5.1.44]
* TMO_1251: PAS/PAC sensor signal transduction histidine kinase [K07716; EC 2.7.13.3]
* divJ (TMO_3174): putative non-motile and phage-resistance protein [K07716; EC 2.7.13.3]
* pleD (TMO_1630): response regulator/GGDEF domain protein [K02488; EC 2.7.7.65]
* pleD (TMO_2559): response regulator With diguanylate cyclase (GGDEF) domain protein [K02488; EC 2.7.7.65]
* divK (TMO_2560): response regulator receiver protein [K11443]
* TMO_1127: cell cycle histidine kinase CckA [K13587; EC 2.7.13.3]
* TMO_1222: hypothetical protein [K13588]
* ctrA (TMO_1228): two-component response regulator [K13584]
* TMO_0145: TRAP dicarboxylate transporter, DctP subunit [K11688]
* dctP (TMO_0242): putative C4 dicarboxylate binding protein [K11688]
* dctB (TMO_0284): putative TrapT family, dctP subunit, C4-dicarboxylate periplasmic binding protein [K11688]
* yiaO (TMO_0556): 2,3-diketo-L-gulonate-binding periplasmic protein yiaO [K11688]
* dctP (TMO_0664): c4-dicarboxylate-binding periplasmic protein [K11688]
* dctB (TMO_0702): Bacterial extracellular solute-binding protein, family 7 [K11688]
* TMO_1202: TRAP dicarboxylate transporter-DctP subunit [K11688]
* dctP (TMO_1272): TRAP dicarboxylate transporter-DctP subunit [K11688]
* TMO_1608: Bacterial extracellular solute-binding protein, family 7 [K11688]
* dctP (TMO_2128): C4-dicarboxylate-binding periplasmic protein [K11688]
* TMO_2309: DctP [K11688]
* siaP (TMO_2439): Bacterial extracellular solute-binding protein, family 7 [K11688]
* yiiZ (TMO_2528): TRAP dicarboxylate transporter-DctP subunit [K11688]
* TMO_3074: TRAP dicarboxylate family transporter, DctP subunit [K11688]
* siaP (TMO_3131): TRAP dicarboxylate transporter-DctP subunit [K11688]
* TMO_3258: trap dicarboxylate transporter-dctp subunit [K11688]
* TMO_a0174: deoxycytidine triphosphate (dCTP) deaminase [K11688]
* TMO_a0223: TRAP dicarboxylate family transporter, DctP subunit [K11688]
* TMO_a0387: Bacterial extracellular solute-binding protein, family 7 [K11688]
* siaP (TMO_a0436): TRAP dicarboxylate transporter-DctP subunit [K11688]
* dctP (TMO_a0513): putative dicarboxylate-binding periplasmic protein [K11688]
* dctP (TMO_a0539): C4-dicarboxylate-binding periplasmic protein [K11688]
* dctP (TMO_b0075): putative extracellular solute-binding protein, family 7 [K11688]
* TMO_b0097: TRAP-type large permease component [K11688]
* TMO_b0110: putative extracellular solute-binding protein [K11688]
* dctP (TMO_b0291): C4-dicarboxylate-binding periplasmic protein [K11688]
* TMO_b0365: Bacterial extracellular solute-binding protein, family 7 [K11688]
* TMO_b0426: trap dicarboxylate transporter-dctp subunit [K11688]
* TMO_b0527: TRAP-T family transporter, DctP (periplasmic binding) subunit [K11688]
* TMO_b0567: putative exported protein (TRAP-type transport system, periplasmic component) [K11688]
* TMO_c0256: bacterial extracellular solute-binding protein, family 7 [K11688]
* dctP (TMO_c0361): c4-dicarboxylate-binding periplasmic protein [K11688]
* TMO_c0645: putative periplasmic substrate-binding transport protein [K11688]
* siaP (TMO_c0660): TRAP dicarboxylate transporter-DctP subunit [K11688]
* siaP (TMO_c0917): TRAP dicarboxylate transporter, DctP subunit [K11688]
* siaP (TMO_d0032): TRAP-type bacterial extracellular solute-binding protein [K11688]
* TMO_0146: tripartite ATP-independent periplasmic transporter DctQ [K11689]
* TMO_0243: Tripartite ATP-independent periplasmic transporter DctQ component [K11689]
* TMO_0282: TRAP dicarboxylate transporter, DctQ subunit [K11689]
* yiaM (TMO_0557): Tripartite ATP-independent periplasmic transporter DctQ component [K11689]
* TMO_0665: Tripartite ATP-independent periplasmic transporter DctQ component [K11689]
* TMO_0701: tripartite ATP-independent periplasmic transporter DctQ [K11689]
* TMO_1273: hypothetical protein [K11689]
* TMO_1405: Tripartite ATP-independent periplasmic transporter DctQ component [K11689]
* TMO_2127: hypothetical protein [K11689]
* TMO_2310: tripartite ATP-independent periplasmic transporter DctQ [K11689]
* TMO_2527: Tripartite ATP-independent periplasmic transporter DctQ component [K11689]
* TMO_3073: TRAP-type mannitol/chloroaromatic compound transport system, small permease component [K11689]
* TMO_3128: hypothetical protein [K11689]
* TMO_3259: TRAP-T family transporter, DctQ (4 TMs) subunit [K11689]
* TMO_a0175: TRAP-type C4-dicarboxylate transport system small permease component [K11689]
* TMO_a0222: TRAP dicarboxylate transporter, DctQ subunit [K11689]
* TMO_a0437: tripartite ATP-independent periplasmic transporter DctQ [K11689]
* TMO_a0538: putative DctQ (C4-dicarboxylate permease, small subunit) [K11689]
* TMO_a0572: TRAP-T family transporter, DctQ (4 TMs) subunit [K11689]
* TMO_b0073: mannitol transporter [K11689]
* TMO_b0095: Tripartite ATP-independent periplasmic [K11689]
* TMO_b0290: hypothetical protein [K11689]
* TMO_b0364: hypothetical protein [K11689]
* siaT (TMO_b0423): TRAP dicarboxylate transporter, DctQ subunit [K11689]
* TMO_b0528: TRAP-T family transporter, DctQ (4 TMs) subunit [K11689]
* TMO_b0565: TRAP transporter, transmembrane protein [K11689]
* TMO_c0257: tripartite ATP-independent periplasmic transporter, DctQ component [K11689]
* TMO_c0362: TRAP-type C4-dicarboxylate transport system small permease [K11689]
* siaT (TMO_c0646): TRAP-type C4-dicarboxylate transport system, small permease component [K11689]
* TMO_c0661: hypothetical protein [K11689]
* TMO_c0916: DctQ9 [K11689]
* TMO_d0034: Tripartite ATP-independent periplasmic [K11689]
* TMO_0147: TRAP dicarboxylate transporter, DctM subunit [K11690]
* siaT (TMO_0244): TRAP dicarboxylate transporter, DctM subunit [K11690]
* TMO_0283: C4-dicarboxylate transporter [K11690]
* TMO_0558: putative membrane permease [K11690]
* siaT (TMO_0666): C4-dicarboxylate TRAP-T family tripartite ATP-independent periplasmic transporter, membrane protein, large subunit [K11690]
* siaT (TMO_0700): trap dicarboxylate transporter, dctm subunit [K11690]
* TMO_1204: TRAP dicarboxylate transporter, DctM subunit [K11690]
* siaT (TMO_1274): TRAP dicarboxylate transporter, DctM subunit [K11690]
* TMO_1406: TRAP dicarboxylate transporter, DctM subunit [K11690]
* TMO_1605: TRAP dicarboxylate transporter, DctM subunit [K11690]
* siaT (TMO_2126): TRAP transporter, DctM-like membrane protein [K11690]
* TMO_2311: TRAP dicarboxylate transporter, DctM subunit [K11690]
* siaT (TMO_2437): TRAP transporter, DctM subunit subfamily [K11690]
* TMO_2526: TRAP dicarboxylate transporter, DctM subunit [K11690]
* TMO_3072: trap dicarboxylate transporter-dctm subunit [K11690]
* TMO_3129: TRAP dicarboxylate transporter-DctM subunit [K11690]
* siaT (TMO_3260): trap-t family transporter, dctm (12 tms) subunit [K11690]
* siaT (TMO_a0176): putative DctM (C4-dicarboxylate permease, large subunit) [K11690]
* TMO_a0221: TRAP dicarboxylate transporter, DctM subunit [K11690]
* TMO_a0438: TRAP dicarboxylate transporter, DctM subunit [K11690]
* TMO_a0537: Putative TRAP transporter large permease protein [K11690]
* TMO_a0573: TRAP-T family protein transporter, DctM (12 TMs) subunit [K11690]
* TMO_b0074: DctM5 [K11690]
* siaT (TMO_b0096): TRAP dicarboxylate transporter, DctM subunit [K11690]
* siaT (TMO_b0112): TRAP-type C4-dicarboxylate transport system, large permease component [K11690]
* siaT (TMO_b0289): TRAP transporter, DctM subunit [K11690]
* siaT (TMO_b0363): TRAP-T family protein transporter, DctM (12 TMs) subunit [K11690]
* TMO_b0424: TRAP transporter, DctM subunit subfamily [K11690]
* siaT (TMO_b0529): TRAP-T family transporter, DctM (12 TMs) subunit [K11690]
* TMO_b0566: Putative TRAP transporter large permease protein [K11690]
* TMO_c0258: TRAP dicarboxylate transporter, DctM subunit [K11690]
* TMO_c0363: C4-dicarboxylate TRAP-T family tripartite ATP-independent periplasmic transporter, membrane protein, large subunit [K11690]
* ygiK (TMO_c0647): C4-dicarboxylate transport system (permease large protein) [K11690]
* siaT (TMO_c0662): trap dicarboxylate transporter, dctm subunit [K11690]
* TMO_c0915: DctM9 [K11690]
* siaT (TMO_d0033): TrapT family protein [K11690]
* flbD (TMO_1241): Response regulator containing CheY-like receiver, AAA-type ATPase, and DNA-binding domains [K10943]
* TMO_0037: transcriptional regulator [K10914]
* ntcA (TMO_0233): cAMP-binding protein - catabolite protein activator and regulatory subunit of cAMP-dependent protein kinase [K10914]
* TMO_2995: transcriptional regulator, Crp [K10914]
* nte1 (TMO_b0210): transcriptional regulator, Crp/Fnr family [K10914]
* regB (TMO_0023): two-component sensor histidine kinase [K15011; EC 2.7.13.3]
* regA (TMO_0024): photosynthetic apparatus regulatory protein RegA [K15012]
* petA (TMO_c0154): ubiquinol-cytochrome c reductase, iron-sulfur subunit [K00411; EC 7.1.1.8]
* petB (TMO_c0153): Cytochrome b/b6-like protein [K00412]
* TMO_c0152: Cytochrome c1, heme protein precursor [K00413]
* cycM (TMO_3190): putative CytoChrome c-like protein [K08738]
* TMO_c0270: diheme cytochrome c SoxE [K08738]
* TMO_c0847: cytochrome c family protein [K08738]
* fixN (TMO_2279): cbb3-type cytochrome c oxidase subunit I [K00404; EC 7.1.1.9]
* fixN (TMO_c0924): cbb3-type cytochrome c oxidase subunit I [K00404; EC 7.1.1.9]
* TMO_2280: FixO1 cytochrome C oxidase subunit [K00405]
* TMO_c0923: cytochrome-c oxidase FixO2 [K00405]
* TMO_2281: hypothetical protein [K00407]
* petJ (TMO_2282): cytochrome-c oxidase fixP chain [K00406]
* petJ (TMO_c0922): cytochrome-c oxidase fixP [K00406]
* cydA (TMO_a0189): cytochrome D ubiquinol oxidase, subunit I [K00425; EC 7.1.1.7]
* cydA (TMO_b0108): cytochrome bd ubiquinol oxidase, subunit I [K00425; EC 7.1.1.7]
* cydB (TMO_a0188): cytochrome d ubiquinol oxidase, subunit II [K00426; EC 7.1.1.7]
* cydB (TMO_b0107): cytochrome d ubiquinol oxidase, subunit II [K00426; EC 7.1.1.7]
* bepC (TMO_1517): type I secretion outer membrane protein, TolC family [K12340]
* bepC (TMO_1910): TolC family type I secretion outer membrane protein [K12340]
* TMO_0413: protein tyrosine phosphatase [K25307; EC 3.1.3.48]
* TMO_1042: putative FecR [K07165]
* TMO_1301: sigma factor regulatory protein FecR/PupR family [K07165]
* fecR (TMO_2268): two component sensor kinase [K07165]
* fecR (TMO_2587): two component sensor histidine kinase FecR/PupR [K07165]
* fecR (TMO_2702): putative FecR [K07165]
* fecR (TMO_a0577): anti-FecI sigma factor, FecR [K07165]
* fecR (TMO_b0310): transmembrane sensor [K07165]
* fecR (TMO_b0357): putative FecR [K07165]
* TMO_c0554: FecR protein [K07165]
* fecR (TMO_d0054): FecR protein [K07165]
* TMO_b0370: two-component hybrid sensor and regulator [K20975; EC 2.7.13.3]
